Chorismate biosynthesis in Phenylobacterium soli

Class: Metabolic intermediate biosynthesis. Proteins placed by automatic annotation (unreviewed entries).

Sub-pathway: chorismate from D-erythrose 4-phosphate and phosphoenolpyruvate
Step 1 of 7: 3-deoxy-7-phosphoheptulonate synthase (EC 2.5.1.54). Genes: DJ017_00450 (A0A328AEN6)
  D-erythrose 4-phosphate + phosphoenolpyruvate + H2O = 7-phospho-2-dehydro-3-deoxy-D-arabino-heptonate + phosphate [RHEA:14717]
Step 2 of 7: 3-dehydroquinate synthase (EC 4.2.3.4). Genes: aroB (DJ017_17980, A0A328AAT3)
  7-phospho-2-dehydro-3-deoxy-D-arabino-heptonate = 3-dehydroquinate + phosphate [RHEA:21968]
Step 3 of 7: 3-dehydroquinate dehydratase (EC 4.2.1.10). Genes: aroQ (DJ017_18475, A0A328AC85), aroQ (DJ017_13665, A0A328ANM9)
  3-dehydroquinate = 3-dehydroshikimate + H2O [RHEA:21096]
Step 4 of 7: shikimate dehydrogenase (NADP(+)) (EC 1.1.1.25). Genes: aroE (DJ017_18460, A0A328AEK2), aroE (DJ017_03215, A0A328AHQ2)
  shikimate + NADP(+) = 3-dehydroshikimate + NADPH + H(+) [RHEA:17737]
Step 5 of 7: shikimate kinase (EC 2.7.1.71). Genes: aroK (DJ017_17975, A0A328AAS9)
  shikimate + ATP = 3-phosphoshikimate + ADP + H(+) [RHEA:13121]
Step 6 of 7: 3-phosphoshikimate 1-carboxyvinyltransferase (EC 2.5.1.19). Genes: aroA (DJ017_02265, A0A328AJ37)
  3-phosphoshikimate + phosphoenolpyruvate = 5-O-(1-carboxyvinyl)-3-phosphoshikimate + phosphate [RHEA:21256]
Step 7 of 7: chorismate synthase (EC 4.2.3.5). Genes: aroC (DJ017_07820, A0A328ANL4)
  5-O-(1-carboxyvinyl)-3-phosphoshikimate = chorismate + phosphate [RHEA:21020]
